A KEGG organism pathway
Organism: Citromicrobium sp. JL477 (Prokaryotes > Bacteria > Alphaproteobacteria > Citromicrobium)
Derived from the reference map by orthology, which does not show that the pathway is active here.
Only part of this genome's gene assignments is listed here.

Reactions:
* 1-Deoxy-D-xylulose 5-phosphate + Iminoglycine + Thiocarboxy-[sulfur-carrier protein] => 2-[(2R,5Z)-2-Carboxy-4-methylthiazol-5(2H)-ylidene]ethyl phosphate. 1-Deoxy-D-xylulose 5-phosphate + Iminoglycine + Thiocarboxy-[sulfur-carrier protein] <=> 2-[(2R,5Z)-2-Carboxy-4-methylthiazol-5(2H)-ylidene]ethyl phosphate + Sulfur-carrier protein + 2 H2O (R10247, EC 2.8.1.10). Catalysed by thiazole synthase: WG74_03140.
* Aminoimidazole ribotide => 4-Amino-2-methyl-5-(phosphooxymethyl)pyrimidine. Aminoimidazole ribotide + S-Adenosyl-L-methionine <=> 4-Amino-2-methyl-5-(phosphooxymethyl)pyrimidine + 5'-Deoxyadenosine + L-Methionine + Formate + CO (R03472, EC 4.1.99.17). Catalysed by phosphomethylpyrimidine synthase: WG74_04345.
* Thiamin monophosphate => Thiamine. Thiamin monophosphate + H2O <=> Thiamine + Orthophosphate (R02135, EC 3.1.3.1). Catalysed by alkaline phosphatase: WG74_00585.
* D-Glyceraldehyde 3-phosphate + Pyruvate => 1-Deoxy-D-xylulose 5-phosphate. Pyruvate + D-Glyceraldehyde 3-phosphate <=> 1-Deoxy-D-xylulose 5-phosphate + CO2 (R05636, EC 2.2.1.7). Catalysed by 1-deoxy-D-xylulose-5-phosphate synthase: WG74_00955.

This pathway is Thiamine metabolism - Citromicrobium sp. JL477.
KEGG pathway cij00730
Class: Metabolism > Metabolism of cofactors and vitamins
